3,4-dihydroxybenzoate biosynthesis in Nocardioides mangrovicus

Class: Aromatic compound metabolism. Proteins placed by automatic annotation (unreviewed entries).

Sub-pathway: 3,4-dihydroxybenzoate from 3-dehydroquinate
Step 2 of 2: 3-dehydroshikimate dehydratase (EC 4.2.1.118). Genes: D9V37_16445 (A0A3L8NYT3)
  3-dehydroshikimate = 3,4-dihydroxybenzoate + H2O [RHEA:24848]
